Pathway: Pantothenate and CoA biosynthesis - Epinephelus lanceolatus (giant grouper)
KEGG pathway ely00770
Organism: Epinephelus lanceolatus (giant grouper) (Eukaryotes > Animals > Fishes > other Teleostei)
The steps and any description are KEGG's general ones. This genome's genes are matched to them by orthology.
Class: Metabolism > Metabolism of cofactors and vitamins

Coenzyme A biosynthesis, pantothenate => CoA (module M00120, complete in this genome):
Step 1: Pantothenate => D-4'-Phosphopantothenate. ATP + Pantothenate <=> ADP + D-4'-Phosphopantothenate (R03018, EC 2.7.1.33). Catalysed by type II pantothenate kinase: pank1a (117248140), pank2 (117267046).
Step 2: D-4'-Phosphopantothenate => (R)-4'-Phosphopantothenoyl-L-cysteine. ATP + D-4'-Phosphopantothenate + L-Cysteine <=> AMP + Diphosphate + (R)-4'-Phosphopantothenoyl-L-cysteine (R04230, EC 6.3.2.51). Catalysed by phosphopantothenate---cysteine ligase (ATP): ppcs (117257560).
Step 3: (R)-4'-Phosphopantothenoyl-L-cysteine => Pantetheine 4'-phosphate. (R)-4'-Phosphopantothenoyl-L-cysteine <=> Pantetheine 4'-phosphate + CO2 (R03269, EC 4.1.1.36). Catalysed by phosphopantothenoylcysteine decarboxylase: ppcdc (117262277), 117262288.
Step 4: Pantetheine 4'-phosphate <=> Dephospho-CoA. ATP + Pantetheine 4'-phosphate <=> Diphosphate + Dephospho-CoA (R03035, EC 2.7.7.3). Catalysed by phosphopantetheine adenylyltransferase / dephospho-CoA kinase: coasy (117246629).
Step 5: Dephospho-CoA => CoA. ATP + Dephospho-CoA <=> ADP + CoA (R00130, EC 2.7.1.24). Catalysed by dephospho-CoA kinase: dcakd (117247372); phosphopantetheine adenylyltransferase / dephospho-CoA kinase: coasy.

Pyrimidine degradation, uracil => beta-alanine, thymine => 3-aminoisobutanoate (module M00046, complete in this genome):
Step 1: Uracil <=> 5,6-Dihydrouracil. 5,6-Dihydrouracil + NADP+ <=> Uracil + NADPH + H+ (R00978, EC 1.3.1.2). Catalysed by dihydropyrimidine dehydrogenase (NADP+): dpydb (117272060).
Step 2: 5,6-Dihydrouracil => 3-Ureidopropionate. 5,6-Dihydrouracil + H2O <=> 3-Ureidopropionate (R02269, EC 3.5.2.2). Catalysed by dihydropyrimidinase: dpys (117266209).
Step 3: 3-Ureidopropionate => beta-Alanine. 3-Ureidopropionate + H2O <=> beta-Alanine + CO2 + Ammonia (R00905, EC 3.5.1.6). Catalysed by beta-ureidopropionase: upb1 (117252679).
Step 4: New starting compound: Thymine => (R)-5,6-Dihydrothymine. (R)-5,6-Dihydrothymine + NADP+ <=> Thymine + NADPH + H+ (R01415, EC 1.3.1.2). Catalysed by dihydropyrimidine dehydrogenase (NADP+): dpydb.
Step 5: (R)-5,6-Dihydrothymine => (R)-3-Ureidoisobutyrate. (R)-5,6-Dihydrothymine + H2O <=> (R)-3-Ureidoisobutyrate (R03055, EC 3.5.2.2). Catalysed by dihydropyrimidinase: dpys.
Step 6: (R)-3-Ureidoisobutyrate => (R)-3-Amino-2-methylpropanoate. (R)-3-Ureidoisobutyrate + H2O <=> (R)-3-Amino-2-methylpropanoate + CO2 + Ammonia (R04666, EC 3.5.1.6). Catalysed by beta-ureidopropionase: upb1.

Further reactions:
* L-Valine <=> 3-Methyl-2-oxobutanoic acid. L-Valine + 2-Oxoglutarate <=> 3-Methyl-2-oxobutanoic acid + L-Glutamate (R01214, EC 2.6.1.42). Catalysed by branched-chain amino acid aminotransferase: bcat1 (117248932), bcat2 (117267821).
* L-Aspartate => beta-Alanine. L-Aspartate <=> beta-Alanine + CO2 (R00489, EC 4.1.1.11). Catalysed by sulfinoalanine decarboxylase / aspartate 1-decarboxylase: csad (117258836).
* 3-Aminopropanal => beta-Alanine. 3-Aminopropanal + NAD+ + H2O <=> beta-Alanine + NADH + H+ (R00904, EC 1.2.1.3). Catalysed by aldehyde dehydrogenase (NAD+): aldh3a2b (117245694), aldh3a2a (117259075), 117260182, 117264679, aldh16a1 (117268638).
* Pantetheine 4'-phosphate <=> Dephospho-CoA. Dephospho-CoA + H2O <=> Pantetheine 4'-phosphate + AMP (R03036, EC 3.6.1.9). Catalysed by ectonucleotide pyrophosphatase/phosphodiesterase family member 1/3: 117263020, enpp1 (117271038).
* CoA + Apo-[acyl-carrier protein] => Acyl-carrier protein + Adenosine 3',5'-bisphosphate. CoA + Apo-[acyl-carrier protein] <=> Adenosine 3',5'-bisphosphate + Acyl-carrier protein (R01625, EC 2.7.8.-). Catalysed by 4'-phosphopantetheinyl transferase: aasdhppt (117259448).
* Pantetheine => Pantetheine 4'-phosphate. ATP + Pantetheine <=> ADP + Pantetheine 4'-phosphate (R02971, EC 2.7.1.33). Catalysed by type II pantothenate kinase: pank1a, pank2.
* N-((R)-Pantothenoyl)-L-cysteine => (R)-4'-Phosphopantothenoyl-L-cysteine. ATP + N-((R)-Pantothenoyl)-L-cysteine <=> ADP + (R)-4'-Phosphopantothenoyl-L-cysteine (R04391, EC 2.7.1.33). Catalysed by type II pantothenate kinase: pank1a, pank2.

Modules complete in this genome:
* Pyrimidine degradation, uracil => beta-alanine, thymine => 3-aminoisobutanoate (M00046)
* Coenzyme A biosynthesis, pantothenate => CoA (M00120)
